Organism: Allium sativum
Source: MapMan bin assignment (PLAZA 5.0)

Genes assigned to this bin (2):
- Asa5G03198
- Asa8G04698

MapMan bin: Cell wall organisation > Casparian strip formation > lignin polymerization scaffold protein (CASP)
Identifier: 21.10.3
Parent bin: Cell wall organisation > Casparian strip formation
